Pathway: Glycine, serine and threonine metabolism - Shewanella psychrotolerans
KEGG pathway spsj00260
Organism: Shewanella psychrotolerans (Prokaryotes > Bacteria > other Gammaproteobacteria > Shewanella)
Projected from a reference pathway through KEGG orthologs, so not all of it need apply to this organism.
Only part of this genome's gene assignments is listed here.
Class: Metabolism > Amino acid metabolism

[Threonine biosynthesis, aspartate => homoserine => threonine (module M00018, complete in this genome)]
Step 1: L-Aspartate => 4-Phospho-L-aspartate. ATP + L-Aspartate <=> ADP + 4-Phospho-L-aspartate (R00480, EC 2.7.2.4). Catalysed by aspartate kinase: lysC (K0I62_03635); bifunctional aspartokinase / homoserine dehydrogenase 1: thrA (K0I62_14650); bifunctional aspartokinase / homoserine dehydrogenase 2: K0I62_02660.
Step 2: 4-Phospho-L-aspartate => L-Aspartate 4-semialdehyde. L-Aspartate 4-semialdehyde + Orthophosphate + NADP+ <=> 4-Phospho-L-aspartate + NADPH + H+ (R02291, EC 1.2.1.11). Catalysed by aspartate-semialdehyde dehydrogenase: K0I62_07975.
Step 3: L-Aspartate 4-semialdehyde <=> L-Homoserine. L-Homoserine + NAD+ <=> L-Aspartate 4-semialdehyde + NADH + H+ (R01773, EC 1.1.1.3). Catalysed by bifunctional aspartokinase / homoserine dehydrogenase 1: thrA; bifunctional aspartokinase / homoserine dehydrogenase 2: K0I62_02660. Alternatively: L-Homoserine + NADP+ <=> L-Aspartate 4-semialdehyde + NADPH + H+ (R01775, EC 1.1.1.3). Catalysed by bifunctional aspartokinase / homoserine dehydrogenase 1: thrA; bifunctional aspartokinase / homoserine dehydrogenase 2: K0I62_02660.
Step 4: L-Homoserine => O-Phospho-L-homoserine. ATP + L-Homoserine <=> ADP + O-Phospho-L-homoserine (R01771, EC 2.7.1.39). Catalysed by homoserine kinase: thrB (K0I62_14645).
Step 5: O-Phospho-L-homoserine => L-Threonine. O-Phospho-L-homoserine + H2O <=> L-Threonine + Orthophosphate (R01466, EC 4.2.3.1). Catalysed by threonine synthase: thrC (K0I62_14640).

[Serine biosynthesis, glycerate-3P => serine (module M00020, complete in this genome)]
Step 1: 3-Phospho-D-glycerate <=> 3-Phosphonooxypyruvate. 3-Phospho-D-glycerate + NAD+ <=> 3-Phosphonooxypyruvate + NADH + H+ (R01513, EC 1.1.1.95). Catalysed by D-3-phosphoglycerate dehydrogenase / 2-oxoglutarate reductase: serA (K0I62_16230).
Step 2: 3-Phosphonooxypyruvate <=> O-Phospho-L-serine. O-Phospho-L-serine + 2-Oxoglutarate <=> 3-Phosphonooxypyruvate + L-Glutamate (R04173, EC 2.6.1.52). Catalysed by phosphoserine aminotransferase: serC (K0I62_09915).
Step 3: O-Phospho-L-serine => L-Serine. O-Phospho-L-serine + H2O <=> L-Serine + Orthophosphate (R00582, EC 3.1.3.3). Catalysed by phosphoserine phosphatase: serB (K0I62_13870).

[Glycine cleavage system (module M00621, complete in this genome)]
Step 1: Glycine + Lipoylprotein <=> [Protein]-S8-aminomethyldihydrolipoyllysine + CO2 (R03425, EC 1.4.4.2). Catalysed by glycine cleavage system P protein (glycine dehydrogenase): gcvP (K0I62_15345).
Step 2: [Protein]-S8-aminomethyldihydrolipoyllysine + Tetrahydrofolate <=> Dihydrolipoylprotein + 5,10-Methylenetetrahydrofolate + Ammonia (R04125, EC 2.1.2.10). Catalysed by glycine cleavage system T protein (aminomethyltransferase): gcvT (K0I62_15355).
Step 3: Dihydrolipoylprotein => Lipoylprotein. Dihydrolipoylprotein + NAD+ <=> Lipoylprotein + NADH + H+ (R03815, EC 1.8.1.4). Catalysed by dihydrolipoyl dehydrogenase: lpdA (K0I62_17240).
Step 4: From the substrate of step 2: Glycine + Tetrahydrofolate => Ammonia + 5,10-Methylenetetrahydrofolate. Glycine + Tetrahydrofolate + NAD+ <=> 5,10-Methylenetetrahydrofolate + Ammonia + CO2 + NADH + H+ (R01221, EC 1.4.1.27). Catalysed by glycine cleavage system P protein (glycine dehydrogenase): gcvP; dihydrolipoyl dehydrogenase: lpdA; glycine cleavage system T protein (aminomethyltransferase): gcvT; glycine cleavage system H protein: gcvH (K0I62_15350).

[Further reactions]
Glycine <=> L-Serine. 5,10-Methylenetetrahydrofolate + Glycine + H2O <=> Tetrahydrofolate + L-Serine (R00945, EC 2.1.2.1). Catalysed by glycine hydroxymethyltransferase: K0I62_05145.
L-Serine => Pyruvate. L-Serine <=> Pyruvate + Ammonia (R00220, EC 4.3.1.17, 4.3.1.19). Catalysed by L-serine dehydratase: K0I62_11715, K0I62_15750; threonine dehydratase: ilvA (K0I62_17715).
L-Threonine <=> Glycine. L-Threonine <=> Glycine + Acetaldehyde (R00751, EC 4.1.2.48). Catalysed by threonine aldolase: ltaE (K0I62_05040).
Glycine <=> L-2-Amino-3-oxobutanoic acid. Acetyl-CoA + Glycine <=> CoA + L-2-Amino-3-oxobutanoic acid (R00371, EC 2.3.1.29). Catalysed by glycine C-acetyltransferase: K0I62_18465.
Glycine <=> Glyoxylate. Glycine + 2-Oxoglutarate <=> Glyoxylate + L-Glutamate (R00372, EC 2.6.1.44). Catalysed by alanine-glyoxylate transaminase / serine-glyoxylate transaminase / serine-pyruvate transaminase: K0I62_17710.
Glycine <=> L-Allothreonine. L-Allothreonine <=> Glycine + Acetaldehyde (R06171, EC 4.1.2.48). Catalysed by threonine aldolase: ltaE.
L-Threonine => 2-Oxobutanoate. L-Threonine <=> 2-Oxobutanoate + Ammonia (R00996, EC 4.3.1.19). Catalysed by threonine dehydratase: ilvA.
L-Threonine => L-2-Amino-3-oxobutanoic acid. L-Threonine + NAD+ <=> L-2-Amino-3-oxobutanoic acid + NADH + H+ (R01465, EC 1.1.1.103). Catalysed by threonine 3-dehydrogenase: tdh (K0I62_18470).
L-Serine <=> Hydroxypyruvate. L-Serine + Pyruvate <=> Hydroxypyruvate + L-Alanine (R00585, EC 2.6.1.51). Catalysed by alanine-glyoxylate transaminase / serine-glyoxylate transaminase / serine-pyruvate transaminase: K0I62_17710.
L-Serine <=> Glycine. L-Serine + Glyoxylate <=> Hydroxypyruvate + Glycine (R00588, EC 2.6.1.45). Catalysed by alanine-glyoxylate transaminase / serine-glyoxylate transaminase / serine-pyruvate transaminase: K0I62_17710.
L-Serine => Phosphatidylserine. CDP-diacylglycerol + L-Serine <=> CMP + Phosphatidylserine (R01800, EC 2.7.8.8). Catalysed by CDP-diacylglycerol---serine O-phosphatidyltransferase: pssA (K0I62_09840); CDP-diacylglycerol---serine O-phosphatidyltransferase: pssA (K0I62_04780).
L-Serine => L-Tryptophan. L-Serine + Indoleglycerol phosphate <=> L-Tryptophan + D-Glyceraldehyde 3-phosphate + H2O (R02722, EC 4.2.1.20). Catalysed by tryptophan synthase alpha chain: trpA (K0I62_08105); tryptophan synthase beta chain: trpB (K0I62_08110).
D-Glycerate <=> Hydroxypyruvate. D-Glycerate + NAD+ <=> Hydroxypyruvate + NADH + H+ (R01388, EC 1.1.1.29). Catalysed by glycerate dehydrogenase: K0I62_04115.
D-Glycerate => 2-Phospho-D-glycerate. D-Glycerate + ATP <=> 2-Phospho-D-glycerate + ADP (R08572, EC 2.7.1.165). Catalysed by glycerate 2-kinase: K0I62_06515.
2-Phospho-D-glycerate <=> 3-Phospho-D-glycerate (R01518, EC 5.4.2.12). Catalysed by 2,3-bisphosphoglycerate-independent phosphoglycerate mutase: gpmM (K0I62_18875).

[Modules complete in this genome]
Serine biosynthesis, glycerate-3P => serine (M00020)
Threonine biosynthesis, aspartate => homoserine => threonine (M00018)
Glycine cleavage system (M00621)
